Fatty acid biosynthesis in Saccharopolyspora dendranthemae

Class: Lipid metabolism. Proteins placed by automatic annotation (unreviewed entries).

Member: beta-ketoacyl-[acyl-carrier-protein] synthase I (EC 2.3.1.41); beta-ketoacyl-[acyl-carrier-protein] synthase II (EC 2.3.1.179). Genes: FHU35_18104 (A0A561TX45)
  a fatty acyl-[ACP] + malonyl-[ACP] + H(+) = a 3-oxoacyl-[ACP] + holo-[ACP] + CO2 [RHEA:22836]
  (9Z)-hexadecenoyl-[ACP] + malonyl-[ACP] + H(+) = 3-oxo-(11Z)-octadecenoyl-[ACP] + holo-[ACP] + CO2 [RHEA:55040]
Other members. Genes: acpP (FHU35_18105, A0A561TX44), FHU35_12342 (A0A561U7L0)
